A KEGG organism pathway
Organism: Dyella caseinilytica (Prokaryotes > Bacteria > other Gammaproteobacteria > Dyella)
Projected from a reference pathway through KEGG orthologs, so not all of it need apply to this organism.

Reactions
  5-Aminopentanoate <=> 5-Oxopentanoate. 5-Aminopentanoate + 2-Oxoglutarate <=> 5-Oxopentanoate + L-Glutamate (R02274, EC 2.6.1.48). Catalysed by 4-aminobutyrate aminotransferase / (S)-3-amino-2-methylpropionate transaminase / 5-aminovalerate transaminase: ISN74_04295.
  5-Oxopentanoate <=> Glutarate. 5-Oxopentanoate + NAD+ + H2O <=> Glutarate + NADH + H+ (R02401, EC 1.2.1.20). Catalysed by succinate-semialdehyde dehydrogenase / glutarate-semialdehyde dehydrogenase: ISN74_16135.
  Glutaryl-CoA => Crotonoyl-CoA. Glutaryl-CoA + Electron-transferring flavoprotein <=> Crotonoyl-CoA + Reduced electron-transferring flavoprotein + CO2 (R02488, EC 1.3.8.6). Catalysed by glutaryl-CoA dehydrogenase: ISN74_12430.
  Crotonoyl-CoA => (S)-3-Hydroxybutanoyl-CoA. (S)-3-Hydroxybutanoyl-CoA <=> Crotonoyl-CoA + H2O (R03026, EC 4.2.1.17). Catalysed by 3-hydroxyacyl-CoA dehydrogenase / enoyl-CoA hydratase / 3-hydroxybutyryl-CoA epimerase: ISN74_07390.
  (S)-3-Hydroxybutanoyl-CoA <=> Acetoacetyl-CoA. (S)-3-Hydroxybutanoyl-CoA + NAD+ <=> Acetoacetyl-CoA + NADH + H+ (R01975, EC 1.1.1.35). Catalysed by 3-hydroxyacyl-CoA dehydrogenase / enoyl-CoA hydratase / 3-hydroxybutyryl-CoA epimerase: ISN74_07390.
  Acetoacetyl-CoA => Acetyl-CoA. 2 Acetyl-CoA <=> CoA + Acetoacetyl-CoA (R00238, EC 2.3.1.9). Catalysed by acetyl-CoA C-acetyltransferase: ISN74_00430, ISN74_05030.
  L-2-Aminoadipate 6-semialdehyde <=> L-2-Aminoadipate (R13037). Catalysed by L-aminoadipate-semialdehyde dehydrogenase: ISN74_12335.
  [Dihydrolipoyllysine-residue succinyltransferase] S-glutaryldihydrolipoyllysine => Glutaryl-CoA. Glutaryl-CoA + Enzyme N6-(dihydrolipoyl)lysine <=> CoA + [Dihydrolipoyllysine-residue succinyltransferase] S-glutaryldihydrolipoyllysine (R02571, EC 2.3.1.61). Catalysed by 2-oxoglutarate dehydrogenase E2 component (dihydrolipoamide succinyltransferase): odhB (ISN74_07100).
  Enzyme N6-(dihydrolipoyl)lysine => Enzyme N6-(lipoyl)lysine. Enzyme N6-(dihydrolipoyl)lysine + NAD+ <=> Enzyme N6-(lipoyl)lysine + NADH + H+ (R07618, EC 1.8.1.4). Catalysed by dihydrolipoyl dehydrogenase: lpdA (ISN74_07095), lpdA (ISN74_17145).

Name of this pathway: Lysine degradation - Dyella caseinilytica
KEGG pathway dcs00310
Class: Metabolism > Amino acid metabolism
